Organism: Medicago truncatula
Source: MapMan bin assignment (PLAZA 5.0)

Genes assigned to this bin (2):
- Medtr5g012780
- Medtr4g100800

MapMan bin: Chromatin organisation > nucleosome remodeling > SWI/SNF chromatin remodeling complexes > plant-specific components > component G2481-1
Identifier: 12.4.1.3.2
Parent bin: Chromatin organisation > nucleosome remodeling > SWI/SNF chromatin remodeling complexes > plant-specific components
